Pathway: Fatty acid biosynthesis - Nitrospira defluvii
KEGG pathway nde00061
Organism: Nitrospira defluvii (Prokaryotes > Bacteria > Nitrospirota > Nitrospira)
Projected from a reference pathway through KEGG orthologs, so not all of it need apply to this organism.
Class: Metabolism > Lipid metabolism

[Fatty acid biosynthesis, elongation (module M00083, complete in this genome)]
(1) Acetyl-[acyl-carrier protein] + Malonyl-[acyl-carrier protein] => Acetoacetyl-[acp]. Acetyl-[acyl-carrier protein] + Malonyl-[acyl-carrier protein] <=> Acetoacetyl-[acp] + CO2 + Acyl-carrier protein (R04355, EC 2.3.1.179, 2.3.1.41). Catalysed by 3-oxoacyl-[acyl-carrier-protein] synthase I: NIDE1991; 3-oxoacyl-[acyl-carrier-protein] synthase II: fabF (NIDE0587), fabF2 (NIDE0799), fabF3 (NIDE2644).
(2) Acetoacetyl-[acp] <=> (3R)-3-Hydroxybutanoyl-[acyl-carrier protein]. (3R)-3-Hydroxybutanoyl-[acyl-carrier protein] + NADP+ <=> Acetoacetyl-[acp] + NADPH + H+ (R04533, EC 1.1.1.100). Catalysed by 3-oxoacyl-[acyl-carrier protein] reductase: fabG2 (NIDE0049), fabG (NIDE0797), fabG3 (NIDE1909), fabG4 (NIDE2473), fabG5 (NIDE3580).
(3) (3R)-3-Hydroxybutanoyl-[acyl-carrier protein] <=> But-2-enoyl-[acyl-carrier protein]. (3R)-3-Hydroxybutanoyl-[acyl-carrier protein] <=> But-2-enoyl-[acyl-carrier protein] + H2O (R04428, EC 4.2.1.59). Catalysed by 3-hydroxyacyl-[acyl-carrier-protein] dehydratase: fabZ (NIDE3041).
(4) But-2-enoyl-[acyl-carrier protein] <=> Butyryl-[acp]. Butyryl-[acp] + NAD+ <=> But-2-enoyl-[acyl-carrier protein] + NADH + H+ (R04429, EC 1.3.1.9). Catalysed by enoyl-[acyl-carrier protein] reductase I: fabI (NIDE1599). Alternatively: Butyryl-[acp] + NADP+ <=> But-2-enoyl-[acyl-carrier protein] + NADPH + H+ (R04430, EC 1.3.1.10). Catalysed by enoyl-[acyl-carrier protein] reductase I: fabI.
(5) Butyryl-[acp] + Malonyl-[acyl-carrier protein] => 3-Oxohexanoyl-[acp]. Butyryl-[acp] + Malonyl-[acyl-carrier protein] <=> 3-Oxohexanoyl-[acp] + CO2 + Acyl-carrier protein (R04952, EC 2.3.1.179, 2.3.1.41). Catalysed by 3-oxoacyl-[acyl-carrier-protein] synthase I: NIDE1991; 3-oxoacyl-[acyl-carrier-protein] synthase II: fabF, fabF2, fabF3.
(6) 3-Oxohexanoyl-[acp] <=> (3R)-3-Hydroxyhexanoyl-[acyl-carrier protein]. (3R)-3-Hydroxyhexanoyl-[acyl-carrier protein] + NADP+ <=> 3-Oxohexanoyl-[acp] + NADPH + H+ (R04953, EC 1.1.1.100). Catalysed by 3-oxoacyl-[acyl-carrier protein] reductase: fabG2, fabG, fabG3, fabG4, fabG5.
(7) (3R)-3-Hydroxyhexanoyl-[acyl-carrier protein] <=> trans-Hex-2-enoyl-[acp]. (3R)-3-Hydroxyhexanoyl-[acyl-carrier protein] <=> trans-Hex-2-enoyl-[acp] + H2O (R04954, EC 4.2.1.59). Catalysed by 3-hydroxyacyl-[acyl-carrier-protein] dehydratase: fabZ.
(8) trans-Hex-2-enoyl-[acp] <=> Hexanoyl-[acp]. Hexanoyl-[acp] + NAD+ <=> trans-Hex-2-enoyl-[acp] + NADH + H+ (R04955, EC 1.3.1.9). Catalysed by enoyl-[acyl-carrier protein] reductase I: fabI. Alternatively: Hexanoyl-[acp] + NADP+ <=> trans-Hex-2-enoyl-[acp] + NADPH + H+ (R04956, EC 1.3.1.10). Catalysed by enoyl-[acyl-carrier protein] reductase I: fabI.
(9) Hexanoyl-[acp] + Malonyl-[acyl-carrier protein] => 3-Oxooctanoyl-[acp]. Hexanoyl-[acp] + Malonyl-[acyl-carrier protein] <=> 3-Oxooctanoyl-[acp] + CO2 + Acyl-carrier protein (R04957, EC 2.3.1.179, 2.3.1.41). Catalysed by 3-oxoacyl-[acyl-carrier-protein] synthase I: NIDE1991; 3-oxoacyl-[acyl-carrier-protein] synthase II: fabF, fabF2, fabF3.
(10) 3-Oxooctanoyl-[acp] <=> (3R)-3-Hydroxyoctanoyl-[acyl-carrier protein]. (3R)-3-Hydroxyoctanoyl-[acyl-carrier protein] + NADP+ <=> 3-Oxooctanoyl-[acp] + NADPH + H+ (R04536, EC 1.1.1.100). Catalysed by 3-oxoacyl-[acyl-carrier protein] reductase: fabG2, fabG, fabG3, fabG4, fabG5.
(11) (3R)-3-Hydroxyoctanoyl-[acyl-carrier protein] <=> trans-Oct-2-enoyl-[acp]. (3R)-3-Hydroxyoctanoyl-[acyl-carrier protein] <=> trans-Oct-2-enoyl-[acp] + H2O (R04537, EC 4.2.1.59). Catalysed by 3-hydroxyacyl-[acyl-carrier-protein] dehydratase: fabZ.
(12) trans-Oct-2-enoyl-[acp] <=> Octanoyl-[acp]. Octanoyl-[acp] + NAD+ <=> trans-Oct-2-enoyl-[acp] + NADH + H+ (R04958, EC 1.3.1.9). Catalysed by enoyl-[acyl-carrier protein] reductase I: fabI. Alternatively: Octanoyl-[acp] + NADP+ <=> trans-Oct-2-enoyl-[acp] + NADPH + H+ (R04959, EC 1.3.1.10). Catalysed by enoyl-[acyl-carrier protein] reductase I: fabI.
(13) Octanoyl-[acp] + Malonyl-[acyl-carrier protein] => 3-Oxodecanoyl-[acp]. Octanoyl-[acp] + Malonyl-[acyl-carrier protein] <=> 3-Oxodecanoyl-[acp] + CO2 + Acyl-carrier protein (R04960, EC 2.3.1.179, 2.3.1.41). Catalysed by 3-oxoacyl-[acyl-carrier-protein] synthase I: NIDE1991; 3-oxoacyl-[acyl-carrier-protein] synthase II: fabF, fabF2, fabF3.
(14) 3-Oxodecanoyl-[acp] <=> (3R)-3-Hydroxydecanoyl-[acyl-carrier protein]. (3R)-3-Hydroxydecanoyl-[acyl-carrier protein] + NADP+ <=> 3-Oxodecanoyl-[acp] + NADPH (R04534, EC 1.1.1.100). Catalysed by 3-oxoacyl-[acyl-carrier protein] reductase: fabG2, fabG, fabG3, fabG4, fabG5.
(15) (3R)-3-Hydroxydecanoyl-[acyl-carrier protein] <=> trans-Dec-2-enoyl-[acp]. (3R)-3-Hydroxydecanoyl-[acyl-carrier protein] <=> trans-Dec-2-enoyl-[acp] + H2O (R04535, EC 4.2.1.59). Catalysed by 3-hydroxyacyl-[acyl-carrier-protein] dehydratase: fabZ.
(16) trans-Dec-2-enoyl-[acp] <=> Decanoyl-[acp]. Decanoyl-[acp] + NAD+ <=> trans-Dec-2-enoyl-[acp] + NADH + H+ (R04961, EC 1.3.1.9). Catalysed by enoyl-[acyl-carrier protein] reductase I: fabI. Alternatively: Decanoyl-[acp] + NADP+ <=> trans-Dec-2-enoyl-[acp] + NADPH + H+ (R04962, EC 1.3.1.10). Catalysed by enoyl-[acyl-carrier protein] reductase I: fabI.
(17) Decanoyl-[acp] + Malonyl-[acyl-carrier protein] => 3-Oxododecanoyl-[acp]. Decanoyl-[acp] + Malonyl-[acyl-carrier protein] <=> 3-Oxododecanoyl-[acp] + CO2 + Acyl-carrier protein (R04963, EC 2.3.1.179, 2.3.1.41). Catalysed by 3-oxoacyl-[acyl-carrier-protein] synthase I: NIDE1991; 3-oxoacyl-[acyl-carrier-protein] synthase II: fabF, fabF2, fabF3.
(18) 3-Oxododecanoyl-[acp] <=> (3R)-3-Hydroxydodecanoyl-[acyl-carrier protein]. (3R)-3-Hydroxydodecanoyl-[acyl-carrier protein] + NADP+ <=> 3-Oxododecanoyl-[acp] + NADPH + H+ (R04964, EC 1.1.1.100). Catalysed by 3-oxoacyl-[acyl-carrier protein] reductase: fabG2, fabG, fabG3, fabG4, fabG5.
(19) (3R)-3-Hydroxydodecanoyl-[acyl-carrier protein] <=> trans-Dodec-2-enoyl-[acp]. (3R)-3-Hydroxydodecanoyl-[acyl-carrier protein] <=> trans-Dodec-2-enoyl-[acp] + H2O (R04965, EC 4.2.1.59). Catalysed by 3-hydroxyacyl-[acyl-carrier-protein] dehydratase: fabZ.
(20) trans-Dodec-2-enoyl-[acp] <=> Dodecanoyl-[acyl-carrier protein]. Dodecanoyl-[acyl-carrier protein] + NAD+ <=> trans-Dodec-2-enoyl-[acp] + NADH + H+ (R04724, EC 1.3.1.9). Catalysed by enoyl-[acyl-carrier protein] reductase I: fabI. Alternatively: Dodecanoyl-[acyl-carrier protein] + NADP+ <=> trans-Dodec-2-enoyl-[acp] + NADPH + H+ (R04725, EC 1.3.1.10). Catalysed by enoyl-[acyl-carrier protein] reductase I: fabI.
(21) Dodecanoyl-[acyl-carrier protein] + Malonyl-[acyl-carrier protein] => 3-Oxotetradecanoyl-[acp]. Dodecanoyl-[acyl-carrier protein] + Malonyl-[acyl-carrier protein] <=> 3-Oxotetradecanoyl-[acp] + CO2 + Acyl-carrier protein (R04726, EC 2.3.1.179, 2.3.1.41). Catalysed by 3-oxoacyl-[acyl-carrier-protein] synthase I: NIDE1991; 3-oxoacyl-[acyl-carrier-protein] synthase II: fabF, fabF2, fabF3.
(22) 3-Oxotetradecanoyl-[acp] <=> (3R)-3-Hydroxytetradecanoyl-[acyl-carrier protein]. (3R)-3-Hydroxytetradecanoyl-[acyl-carrier protein] + NADP+ <=> 3-Oxotetradecanoyl-[acp] + NADPH + H+ (R04566, EC 1.1.1.100). Catalysed by 3-oxoacyl-[acyl-carrier protein] reductase: fabG2, fabG, fabG3, fabG4, fabG5.
(23) (3R)-3-Hydroxytetradecanoyl-[acyl-carrier protein] <=> trans-Tetradec-2-enoyl-[acp]. (3R)-3-Hydroxytetradecanoyl-[acyl-carrier protein] <=> trans-Tetradec-2-enoyl-[acp] + H2O (R04568, EC 4.2.1.59). Catalysed by 3-hydroxyacyl-[acyl-carrier-protein] dehydratase: fabZ.
(24) trans-Tetradec-2-enoyl-[acp] <=> Tetradecanoyl-[acp]. Tetradecanoyl-[acp] + NAD+ <=> trans-Tetradec-2-enoyl-[acp] + NADH + H+ (R04966, EC 1.3.1.9). Catalysed by enoyl-[acyl-carrier protein] reductase I: fabI. Alternatively: Tetradecanoyl-[acp] + NADP+ <=> trans-Tetradec-2-enoyl-[acp] + NADPH + H+ (R04967, EC 1.3.1.10). Catalysed by enoyl-[acyl-carrier protein] reductase I: fabI.
(25) Tetradecanoyl-[acp] + Malonyl-[acyl-carrier protein] => 3-Oxohexadecanoyl-[acp]. Tetradecanoyl-[acp] + Malonyl-[acyl-carrier protein] <=> 3-Oxohexadecanoyl-[acp] + CO2 + Acyl-carrier protein (R04968, EC 2.3.1.179, 2.3.1.41). Catalysed by 3-oxoacyl-[acyl-carrier-protein] synthase I: NIDE1991; 3-oxoacyl-[acyl-carrier-protein] synthase II: fabF, fabF2, fabF3.
(26) 3-Oxohexadecanoyl-[acp] <=> (3R)-3-Hydroxypalmitoyl-[acyl-carrier protein]. (3R)-3-Hydroxypalmitoyl-[acyl-carrier protein] + NADP+ <=> 3-Oxohexadecanoyl-[acp] + NADPH + H+ (R04543, EC 1.1.1.100). Catalysed by 3-oxoacyl-[acyl-carrier protein] reductase: fabG2, fabG, fabG3, fabG4, fabG5.
(27) (3R)-3-Hydroxypalmitoyl-[acyl-carrier protein] <=> trans-Hexadec-2-enoyl-[acp]. (3R)-3-Hydroxypalmitoyl-[acyl-carrier protein] <=> trans-Hexadec-2-enoyl-[acp] + H2O (R04544, EC 4.2.1.59). Catalysed by 3-hydroxyacyl-[acyl-carrier-protein] dehydratase: fabZ.
(28) trans-Hexadec-2-enoyl-[acp] <=> Hexadecanoyl-[acp]. Hexadecanoyl-[acp] + NAD+ <=> trans-Hexadec-2-enoyl-[acp] + NADH + H+ (R04969, EC 1.3.1.9). Catalysed by enoyl-[acyl-carrier protein] reductase I: fabI. Alternatively: Hexadecanoyl-[acp] + NADP+ <=> trans-Hexadec-2-enoyl-[acp] + NADPH + H+ (R04970, EC 1.3.1.10). Catalysed by enoyl-[acyl-carrier protein] reductase I: fabI.

[Fatty acid biosynthesis, initiation (module M00082, complete in this genome)]
(1) Acetyl-CoA <=> Malonyl-CoA. ATP + Acetyl-CoA + HCO3- <=> ADP + Orthophosphate + Malonyl-CoA (R00742, EC 6.4.1.2). Catalysed by acetyl-CoA carboxylase, biotin carboxylase subunit: accC (NIDE2469); acetyl-CoA carboxylase carboxyl transferase subunit alpha: accA (NIDE2583); acetyl-CoA carboxylase carboxyl transferase subunit beta: accD (NIDE1577); acetyl-CoA carboxylase biotin carboxyl carrier protein: accB (NIDE2468).
(2) Malonyl-CoA => Malonyl-[acyl-carrier protein]. Malonyl-CoA + Acyl-carrier protein <=> CoA + Malonyl-[acyl-carrier protein] (R01626, EC 2.3.1.39). Catalysed by [acyl-carrier-protein] S-malonyltransferase: fabD (NIDE0796).
(3) From the substrate of step 1: Acetyl-CoA => Acetyl-[acyl-carrier protein]. Reaction R01624. No gene is listed for this step.
(4) Acetyl-[acyl-carrier protein] + Malonyl-[acyl-carrier protein] => Acetoacetyl-[acp]. Reaction R04355 (NIDE1991, fabF, fabF2, fabF3), as in step 1 of module M00083.
* Alternative to steps 3-4: Acetyl-CoA + Malonyl-[acyl-carrier protein] => Acetoacetyl-[acp]. Acetyl-CoA + Malonyl-[acyl-carrier protein] <=> Acetoacetyl-[acp] + CoA + CO2 (R10707, EC 2.3.1.180). Catalysed by 3-oxoacyl-[acyl-carrier-protein] synthase III: fabH (NIDE0795), fabH (NIDE0854).

[Further reactions]
* Hexadecanoic acid => Palmitoyl-CoA. ATP + Hexadecanoic acid + CoA <=> AMP + Palmitoyl-CoA + Diphosphate (R01280, EC 6.2.1.3). Catalysed by long-chain-fatty-acid---CoA ligase: fadD (NIDE3105), NIDE3128.
* Acyl-[acyl-carrier protein] + Malonyl-[acyl-carrier protein] => 3-Oxoacyl-[acyl-carrier protein]. Acyl-[acyl-carrier protein] + Malonyl-[acyl-carrier protein] <=> 3-Oxoacyl-[acyl-carrier protein] + CO2 + Acyl-carrier protein (R02768, EC 2.3.1.179, 2.3.1.41). Catalysed by 3-oxoacyl-[acyl-carrier-protein] synthase I: NIDE1991; 3-oxoacyl-[acyl-carrier-protein] synthase II: fabF, fabF2, fabF3.
* 3-Oxoacyl-[acyl-carrier protein] <=> (3R)-3-Hydroxyacyl-[acyl-carrier protein]. (3R)-3-Hydroxyacyl-[acyl-carrier protein] + NADP+ <=> 3-Oxoacyl-[acyl-carrier protein] + NADPH + H+ (R02767, EC 1.1.1.100). Catalysed by 3-oxoacyl-[acyl-carrier protein] reductase: fabG2, fabG, fabG3, fabG4, fabG5.
* (3R)-3-Hydroxyacyl-[acyl-carrier protein] <=> trans-2,3-Dehydroacyl-[acyl-carrier protein]. (3R)-3-Hydroxyacyl-[acyl-carrier protein] <=> trans-2,3-Dehydroacyl-[acyl-carrier protein] + H2O (R10208, EC 4.2.1.59). Catalysed by 3-hydroxyacyl-[acyl-carrier-protein] dehydratase: fabZ.
* trans-2,3-Dehydroacyl-[acyl-carrier protein] <=> Acyl-[acyl-carrier protein]. Acyl-[acyl-carrier protein] + NAD+ <=> trans-2,3-Dehydroacyl-[acyl-carrier protein] + NADH + H+ (R01403, EC 1.3.1.9). Catalysed by enoyl-[acyl-carrier protein] reductase I: fabI.
* trans-2,3-Dehydroacyl-[acyl-carrier protein] <=> Acyl-[acyl-carrier protein]. Acyl-[acyl-carrier protein] + NADP+ <=> trans-2,3-Dehydroacyl-[acyl-carrier protein] + NADPH + H+ (R01404, EC 1.3.1.10). Catalysed by enoyl-[acyl-carrier protein] reductase I: fabI.
* Hexadecanoyl-[acp] + Malonyl-[acyl-carrier protein] => 3-Oxostearoyl-[acp]. Hexadecanoyl-[acp] + Malonyl-[acyl-carrier protein] <=> 3-Oxostearoyl-[acp] + Acyl-carrier protein + CO2 (R07762, EC 2.3.1.179, 2.3.1.41). Catalysed by 3-oxoacyl-[acyl-carrier-protein] synthase I: NIDE1991; 3-oxoacyl-[acyl-carrier-protein] synthase II: fabF, fabF2, fabF3.
* 3-Oxostearoyl-[acp] <=> (3R)-3-Hydroxyoctadecanoyl-[acyl-carrier protein]. 3-Oxostearoyl-[acp] + NADPH + H+ <=> (3R)-3-Hydroxyoctadecanoyl-[acyl-carrier protein] + NADP+ (R07763, EC 1.1.1.100). Catalysed by 3-oxoacyl-[acyl-carrier protein] reductase: fabG2, fabG, fabG3, fabG4, fabG5.
* (3R)-3-Hydroxyoctadecanoyl-[acyl-carrier protein] <=> (2E)-Octadecenoyl-[acp]. (3R)-3-Hydroxyoctadecanoyl-[acyl-carrier protein] <=> (2E)-Octadecenoyl-[acp] + H2O (R07764, EC 2.3.1.-, 4.2.1.-). Catalysed by 3-hydroxyacyl-[acyl-carrier-protein] dehydratase: fabZ.
* (2E)-Octadecenoyl-[acp] <=> Octadecanoyl-[acyl-carrier protein]. (2E)-Octadecenoyl-[acp] + NADH + H+ <=> Octadecanoyl-[acyl-carrier protein] + NAD+ (R07765, EC 1.3.1.9). Catalysed by enoyl-[acyl-carrier protein] reductase I: fabI.
* Long-chain fatty acid => Long-chain acyl-CoA. ATP + Long-chain fatty acid + CoA <=> AMP + Diphosphate + Long-chain acyl-CoA (R00390, EC 6.2.1.3). Catalysed by long-chain-fatty-acid---CoA ligase: fadD, NIDE3128.

[Other genes on the map]
* acpP (NIDE0798): Acyl carrier protein [K02078]
* NIDE2645: putative Acyl carrier protein [K02078]
* NIDE3331: putative Acyl carrier protein [K02078]

[Modules complete in this genome]
* beta-Oxidation, acyl-CoA synthesis (M00086)
* Fatty acid biosynthesis, initiation (M00082)
* Fatty acid biosynthesis, elongation (M00083)
